Pathway: Hedgehog signaling pathway - fly - Oreochromis aureus (blue tilapia)
KEGG pathway oau04341
Organism: Oreochromis aureus (blue tilapia) (Eukaryotes > Animals > Fishes > other Teleostei)
Derived from the reference map by orthology, which does not show that the pathway is active here.
Class: Environmental Information Processing > Signal transduction

Interactions and regulation (reference wiring, genes placed by orthology)
  Key: -> activation, -| inhibition, => induced expression, =| repressed expression, --- binding, -+- dissociation, ..> indirect effect, -/- lost interaction, ... state change.
  ptch1 -| smo
  smurf2/smurf1/116311809 [SMURF] -> ptch1
  stk36/116336170 [FU]/120442315 [FU] -| sufu
  grk5l group (grk5l, grk6, grk4, 116317448 [GRK4_5_6]) -> smo (phosphorylation)
  prkacab group (prkacab, prkacaa, prkacbb, prkacba) -> smo (phosphorylation)
  csnk1a1 group (csnk1a1, csnk1g1, csnk1g2b, 116319971 [CSNK1G], 116311564 [CSNK1E], 116327340 [CSNK1E]) -> smo (phosphorylation)

Genes
  gsk3ba (116316075): glycogen synthase kinase-3 beta isoform X1 [K03083; EC 2.7.11.26]
  skp1 (116315813): S-phase kinase-associated protein 1 [K03094]
  116329343: cullin 1 [K03347]
  fbxw11a (116336021): F-box/WD repeat-containing protein 11a isoform X1 [K03362]
  rbx1 (116327876): E3 ubiquitin-protein ligase RBX1 [K03868; EC 2.3.2.32]
  cul3b (116313825): cullin 3 [K03869]
  116332837: cullin 3 [K03869]
  prkacab (116310623): cAMP-dependent protein kinase catalytic subunit alpha [K04345; EC 2.7.11.11]
  prkacaa (116317675): protein kinase, cAMP-dependent, catalytic, alpha, genome duplicate a isoform X3 [K04345; EC 2.7.11.11]
  prkacbb (116318674): LOW QUALITY PROTEIN: protein kinase, cAMP-dependent, catalytic, beta b [K04345; EC 2.7.11.11]
  prkacba (116333044): protein kinase, cAMP-dependent, catalytic, beta a isoform X1 [K04345; EC 2.7.11.11]
  bmp4 (116326100): bone morphogenetic protein 4 [K04662]
  116311809: E3 ubiquitin-protein ligase SMURF2-like isoform X1 [K04678; EC 2.3.2.26]
  smurf2 (116327141): E3 ubiquitin-protein ligase SMURF2 isoform X1 [K04678; EC 2.3.2.26]
  smurf1 (116327830): E3 ubiquitin-protein ligase SMURF1 isoform X1 [K04678; EC 2.3.2.26]
  ptch1 (116311163): patched 1 [K06225]
  smo (116309880): smoothened [K06226]
  stk36 (116336158): serine/threonine-protein kinase 36 isoform X1 [K06228; EC 2.7.11.1]
  116336170: serine/threonine-protein kinase 36-like isoform X1 [K06228; EC 2.7.11.1]
  120442315: serine/threonine-protein kinase 36-like isoform X1 [K06228; EC 2.7.11.1]
  sufu (116319586): suppressor of fused homolog isoform X3 [K06229]
  116317448: G protein-coupled receptor kinase 5-like isoform X1 [K08291; EC 2.7.11.16]
  grk5l (116323757): G protein-coupled receptor kinase 5 [K08291; EC 2.7.11.16]
  grk6 (116328486): G protein-coupled receptor kinase 6 [K08291; EC 2.7.11.16]
  grk4 (116331581): G protein-coupled receptor kinase 4 [K08291; EC 2.7.11.16]
  csnk1a1 (116335287): casein kinase I isoform X1 [K08957; EC 2.7.11.1]
  116319971: casein kinase I-like isoform X1 [K08958; EC 2.7.11.1]
  csnk1g1 (116323991): casein kinase I isoform X3 [K08958; EC 2.7.11.1]
  csnk1g2b (116335040): casein kinase I isoform X1 [K08958; EC 2.7.11.1]
  116311564: casein kinase I [K08960; EC 2.7.11.1]
  116327340: casein kinase I [K08960; EC 2.7.11.1]
  en1a (116311435): homeobox protein engrailed [K09319]
  en2a (116314422): homeobox protein engrailed [K09319]
  en2b (116317532): homeobox protein engrailed [K09319]
  en1b (116334401): homeobox protein engrailed [K09319]
  hhat (116325763): protein-cysteine N-palmitoyltransferase HHAT [K24678; EC 2.3.1.-]
  disp1 (116315763): protein dispatched 1 [K24680]
